# Glycine, serine and threonine metabolism - Trachymyrmex septentrionalis
KEGG pathway tsep00260
Organism: Trachymyrmex septentrionalis (Eukaryotes > Animals > Insects > Hymenoptera)
The steps and any description are KEGG's general ones. This genome's genes are matched to them by orthology.
Only part of this genome's gene assignments is listed here.
Class: Metabolism > Amino acid metabolism

[Serine biosynthesis, glycerate-3P => serine (module M00020, complete in this genome)]
1) 3-Phospho-D-glycerate <=> 3-Phosphonooxypyruvate. 3-Phospho-D-glycerate + NAD+ <=> 3-Phosphonooxypyruvate + NADH + H+ (R01513, EC 1.1.1.95). Catalysed by D-3-phosphoglycerate dehydrogenase / 2-oxoglutarate reductase: 108750093.
2) 3-Phosphonooxypyruvate <=> O-Phospho-L-serine. O-Phospho-L-serine + 2-Oxoglutarate <=> 3-Phosphonooxypyruvate + L-Glutamate (R04173, EC 2.6.1.52). Catalysed by phosphoserine aminotransferase: 108757168.
3) O-Phospho-L-serine => L-Serine. O-Phospho-L-serine + H2O <=> L-Serine + Orthophosphate (R00582, EC 3.1.3.3). Catalysed by phosphoserine phosphatase: aay (108748959).

[Glycine cleavage system (module M00621, complete in this genome)]
1) Glycine + Lipoylprotein <=> [Protein]-S8-aminomethyldihydrolipoyllysine + CO2 (R03425, EC 1.4.4.2). Catalysed by glycine cleavage system P protein (glycine dehydrogenase): 108749871.
2) [Protein]-S8-aminomethyldihydrolipoyllysine + Tetrahydrofolate <=> Dihydrolipoylprotein + 5,10-Methylenetetrahydrofolate + Ammonia (R04125, EC 2.1.2.10). Catalysed by glycine cleavage system T protein (aminomethyltransferase): 108753493.
3) Dihydrolipoylprotein => Lipoylprotein. Dihydrolipoylprotein + NAD+ <=> Lipoylprotein + NADH + H+ (R03815, EC 1.8.1.4). Catalysed by dihydrolipoyl dehydrogenase: 108750578.
4) From the substrate of step 2: Glycine + Tetrahydrofolate => Ammonia + 5,10-Methylenetetrahydrofolate. Glycine + Tetrahydrofolate + NAD+ <=> 5,10-Methylenetetrahydrofolate + Ammonia + CO2 + NADH + H+ (R01221, EC 1.4.1.27). Catalysed by glycine cleavage system P protein (glycine dehydrogenase): 108749871; dihydrolipoyl dehydrogenase: 108750578; glycine cleavage system T protein (aminomethyltransferase): 108753493; glycine cleavage system H protein: ppl (108746068).

[Cysteine biosynthesis, homocysteine + serine => cysteine (module M00338, complete in this genome)]
1) L-Serine + L-Homocysteine => L-Cystathionine. L-Serine + L-Homocysteine <=> L-Cystathionine + H2O (R01290, EC 4.2.1.22). Catalysed by cystathionine beta-synthase: Cbs (108752736).
2) L-Cystathionine <=> L-Cysteine. L-Cystathionine + H2O <=> L-Cysteine + Ammonia + 2-Oxobutanoate (R01001, EC 4.4.1.1). Catalysed by cystathionine gamma-lyase: Cth (108749679), 108749695.

[Further reactions]
  Glycine <=> L-Serine. 5,10-Methylenetetrahydrofolate + Glycine + H2O <=> Tetrahydrofolate + L-Serine (R00945, EC 2.1.2.1). Catalysed by glycine hydroxymethyltransferase: Shmt (108753641).
  L-Serine => Pyruvate. L-Serine <=> Pyruvate + Ammonia (R00220, EC 4.3.1.19). Catalysed by threonine dehydratase: 108745410.
  Sarcosine => Glycine. Sarcosine + Tetrahydrofolate + Electron-transferring flavoprotein <=> Glycine + 5,10-Methylenetetrahydrofolate + Reduced electron-transferring flavoprotein (R00611, EC 1.5.8.3). Catalysed by sarcosine dehydrogenase: 108750577.
  Betaine aldehyde => Betaine. Betaine aldehyde + NAD+ + H2O <=> Betaine + NADH + 2 H+ (R02565, EC 1.2.1.8). Catalysed by aldehyde dehydrogenase family 7 member A1: Aldh7A1 (108748692).
  Betaine aldehyde => Betaine. Betaine aldehyde + NADP+ + H2O <=> Betaine + NADPH + 2 H+ (R02566, EC 1.2.1.8). Catalysed by aldehyde dehydrogenase family 7 member A1: Aldh7A1.
  L-Threonine <=> Glycine. L-Threonine <=> Glycine + Acetaldehyde (R00751, EC 4.1.2.48). Catalysed by threonine aldolase: 108745518.
  Glycine <=> Sarcosine. S-Adenosyl-L-methionine + Glycine <=> S-Adenosyl-L-homocysteine + Sarcosine (R00367, EC 2.1.1.20). Catalysed by glycine N-methyltransferase: Gnmt (108753704).
  Glycine <=> L-2-Amino-3-oxobutanoic acid. Acetyl-CoA + Glycine <=> CoA + L-2-Amino-3-oxobutanoic acid (R00371, EC 2.3.1.29). Catalysed by glycine C-acetyltransferase: Gcat (108748395).
  Glycine => 5-Aminolevulinate. Succinyl-CoA + Glycine <=> 5-Aminolevulinate + CoA + CO2 (R00830, EC 2.3.1.37). Catalysed by 5-aminolevulinate synthase: Alas (108746592).
  Glycine <=> L-Allothreonine. L-Allothreonine <=> Glycine + Acetaldehyde (R06171, EC 4.1.2.48). Catalysed by threonine aldolase: 108745518.
  L-Threonine => 2-Oxobutanoate. L-Threonine <=> 2-Oxobutanoate + Ammonia (R00996, EC 4.3.1.19). Catalysed by threonine dehydratase: 108745410.
  L-Threonine => L-2-Amino-3-oxobutanoic acid. L-Threonine + NAD+ <=> L-2-Amino-3-oxobutanoic acid + NADH + H+ (R01465, EC 1.1.1.103). Catalysed by threonine 3-dehydrogenase: Tdh (108745993).
  L-Serine => L-Cysteine. L-Serine + Hydrogen sulfide <=> L-Cysteine + H2O (R00891, EC 4.2.1.22). Catalysed by cystathionine beta-synthase: Cbs.
  D-Glycerate => 2-Phospho-D-glycerate. D-Glycerate + ATP <=> 2-Phospho-D-glycerate + ADP (R08572, EC 2.7.1.165). Catalysed by glycerate 2-kinase: 108751105.
  2-Phospho-D-glycerate <=> 3-Phospho-D-glycerate (R01518, EC 5.4.2.11). Catalysed by 2,3-bisphosphoglycerate-dependent phosphoglycerate mutase: Pglym78 (108748350).

[Modules complete in this genome]
  Serine biosynthesis, glycerate-3P => serine (M00020)
  Cysteine biosynthesis, homocysteine + serine => cysteine (M00338)
  Glycine cleavage system (M00621)
